A KEGG organism pathway
Organism: Candidatus Nitrososphaera evergladensis (Prokaryotes > Archaea > Nitrososphaerota > Nitrososphaera)
Projected from a reference pathway through KEGG orthologs, so not all of it need apply to this organism.

Genes
- NTE_01292: signal recognition particle-docking protein FtsY [K03110]
- NTE_00776: signal recognition particle subunit FFH/SRP54 (srp54) [K03106; EC 3.6.5.4]
- NTE_00825: Sec-independent protein translocase TatA [K03116]
- NTE_02632: Sec-independent protein secretion pathway component [K03116]
- NTE_00826: Sec-independent protein translocase TatC [K03118]
- NTE_00869: type VI secretion system effector, Hcp1 family [K11903]

Name of this pathway: Bacterial secretion system - Candidatus Nitrososphaera evergladensis
KEGG pathway nev03070
Class: Environmental Information Processing > Membrane transport
